Tetrahydrofolate biosynthesis in Amniculicola lignicola CBS 123094

Class: Cofactor biosynthesis. Proteins placed by automatic annotation (unreviewed entries).

Sub-pathway: 4-aminobenzoate from chorismate
Step 1 of 2: aminodeoxychorismate synthase (EC 2.6.1.85). Genes: P154DRAFT_430872 (A0A6A5WXY7)
  chorismate + L-glutamine = 4-amino-4-deoxychorismate + L-glutamate [RHEA:11672]

Sub-pathway: 7,8-dihydrofolate from 2-amino-4-hydroxy-6-hydroxymethyl-7,8-dihydropteridine diphosphate and 4-aminobenzoate
Step 1 of 2: dihydropteroate synthase (EC 2.5.1.15); 2-amino-4-hydroxy-6-hydroxymethyldihydropteridine diphosphokinase (EC 2.7.6.3); dihydroneopterin aldolase (EC 4.1.2.25). Genes: P154DRAFT_526458 (A0A6A5W0G2)
  (7,8-dihydropterin-6-yl)methyl diphosphate + 4-aminobenzoate = 7,8-dihydropteroate + diphosphate [RHEA:19949]
  6-hydroxymethyl-7,8-dihydropterin + ATP = (7,8-dihydropterin-6-yl)methyl diphosphate + AMP + H(+) [RHEA:11412]
  7,8-dihydroneopterin = 6-hydroxymethyl-7,8-dihydropterin + glycolaldehyde [RHEA:10540]

Not placed at a step:
Other members. Genes: P154DRAFT_618486 (A0A6A5WXL7)
